Lipoic acid metabolism - Roseobacter litoralis
KEGG pathway rli00785
Organism: Roseobacter litoralis (Prokaryotes > Bacteria > Alphaproteobacteria > Roseobacter)
Derived from the reference map by orthology, which does not show that the pathway is active here.
Class: Metabolism > Metabolism of cofactors and vitamins

## Pyruvate oxidation, pyruvate => acetyl-CoA (module M00307, complete in this genome)
1. Pyruvate + Thiamin diphosphate => 2-(alpha-Hydroxyethyl)thiamine diphosphate. Pyruvate + Thiamin diphosphate <=> 2-(alpha-Hydroxyethyl)thiamine diphosphate + CO2 (R00014, EC 1.2.4.1). Catalysed by pyruvate dehydrogenase E1 component subunit alpha: pdhA (RLO149_c014200); pyruvate dehydrogenase E1 component subunit beta: pdhB (RLO149_c014190); pyruvate dehydrogenase E1 component: RLO149_c032410.
2. 2-(alpha-Hydroxyethyl)thiamine diphosphate + Enzyme N6-(lipoyl)lysine <=> [Dihydrolipoyllysine-residue acetyltransferase] S-acetyldihydrolipoyllysine + Thiamin diphosphate (R03270, EC 1.2.4.1). Catalysed by pyruvate dehydrogenase E1 component subunit alpha: pdhA; pyruvate dehydrogenase E1 component subunit beta: pdhB; pyruvate dehydrogenase E1 component: RLO149_c032410.
3. [Dihydrolipoyllysine-residue acetyltransferase] S-acetyldihydrolipoyllysine => Acetyl-CoA + Enzyme N6-(dihydrolipoyl)lysine. Acetyl-CoA + Enzyme N6-(dihydrolipoyl)lysine <=> CoA + [Dihydrolipoyllysine-residue acetyltransferase] S-acetyldihydrolipoyllysine (R02569, EC 2.3.1.12). Catalysed by pyruvate dehydrogenase E2 component (dihydrolipoyllysine-residue acetyltransferase): pdhC (RLO149_c014180).
* Alternative to steps 1-3: Pyruvate => Acetyl-CoA. Pyruvate + CoA + NAD+ <=> Acetyl-CoA + CO2 + NADH + H+ (R00209, EC 1.2.1.104). Catalysed by pyruvate dehydrogenase E1 component subunit alpha: pdhA; pyruvate dehydrogenase E1 component subunit beta: pdhB; pyruvate dehydrogenase E1 component: RLO149_c032410; dihydrolipoyl dehydrogenase: RLO149_c007920, lpd1 (RLO149_c014350), lpd2 (RLO149_c031040); pyruvate dehydrogenase E2 component (dihydrolipoyllysine-residue acetyltransferase): pdhC.
4. Enzyme N6-(dihydrolipoyl)lysine <=> Enzyme N6-(lipoyl)lysine. Enzyme N6-(dihydrolipoyl)lysine + NAD+ <=> Enzyme N6-(lipoyl)lysine + NADH + H+ (R07618, EC 1.8.1.4). Catalysed by dihydrolipoyl dehydrogenase: RLO149_c007920, lpd1, lpd2.

## Lipoic acid biosynthesis, plants and bacteria, octanoyl-ACP => dihydrolipoyl-E2/H (module M00881, complete in this genome)
1. Octanoyl-[acp] => [Lipoyl-carrier protein E2]-N6-octanoyl-L-lysine. Octanoyl-[acp] + Lipoyl-carrier protein E2 <=> [Lipoyl-carrier protein E2]-N6-octanoyl-L-lysine + Acyl-carrier protein (R12427, EC 2.3.1.181). Catalysed by lipoyl(octanoyl) transferase: lipB (RLO149_c010650).
2. [Lipoyl-carrier protein E2]-N6-octanoyl-L-lysine => Enzyme N6-(dihydrolipoyl)lysine. [Lipoyl-carrier protein E2]-N6-octanoyl-L-lysine + [Fe-S] cluster scaffold protein carrying a [4Fe-4S]2+ cluster + 2 S-Adenosyl-L-methionine + 2 Reduced [2Fe-2S] ferredoxin + 8 H+ <=> Enzyme N6-(dihydrolipoyl)lysine + [Fe-S] cluster scaffold protein + 2 Hydrogen sulfide + 4 Fe2+ + 2 L-Methionine + 2 5'-Deoxyadenosine + 2 Oxidized [2Fe-2S] ferredoxin (R12423, EC 2.8.1.8). Catalysed by lipoyl synthase: lipA (RLO149_c017830).
3. From the substrate of step 1: Octanoyl-[acp] => [Glycine cleavage system H]-N6-octanoyl-L-lysine. Octanoyl-[acp] + Glycine cleavage system H <=> [Glycine cleavage system H]-N6-octanoyl-L-lysine + Acyl-carrier protein (R12428, EC 2.3.1.181). Catalysed by lipoyl(octanoyl) transferase: lipB.
4. [Glycine cleavage system H]-N6-octanoyl-L-lysine => Dihydrolipoylprotein. [Glycine cleavage system H]-N6-octanoyl-L-lysine + [Fe-S] cluster scaffold protein carrying a [4Fe-4S]2+ cluster + 2 S-Adenosyl-L-methionine + 2 Reduced [2Fe-2S] ferredoxin + 8 H+ <=> Dihydrolipoylprotein + [Fe-S] cluster scaffold protein + 2 Hydrogen sulfide + 4 Fe2+ + 2 L-Methionine + 2 5'-Deoxyadenosine + 2 Oxidized [2Fe-2S] ferredoxin (R12424, EC 2.8.1.8). Catalysed by lipoyl synthase: lipA.

## Glycine cleavage system (module M00621, complete in this genome)
1. Glycine + Lipoylprotein <=> [Protein]-S8-aminomethyldihydrolipoyllysine + CO2 (R03425, EC 1.4.4.2). Catalysed by glycine cleavage system P protein (glycine dehydrogenase): gcvP (RLO149_c035570).
2. [Protein]-S8-aminomethyldihydrolipoyllysine + Tetrahydrofolate <=> Dihydrolipoylprotein + 5,10-Methylenetetrahydrofolate + Ammonia (R04125, EC 2.1.2.10). Catalysed by glycine cleavage system T protein (aminomethyltransferase): RLO149_c005880, RLO149_c005760, gcvT (RLO149_c035590).
3. Dihydrolipoylprotein <=> Lipoylprotein. Dihydrolipoylprotein + NAD+ <=> Lipoylprotein + NADH + H+ (R03815, EC 1.8.1.4). Catalysed by dihydrolipoyl dehydrogenase: RLO149_c007920, lpd1, lpd2.
4. From the substrate of step 2: Glycine + Tetrahydrofolate => Ammonia + 5,10-Methylenetetrahydrofolate. Glycine + Tetrahydrofolate + NAD+ <=> 5,10-Methylenetetrahydrofolate + Ammonia + CO2 + NADH + H+ (R01221, EC 1.4.1.27). Catalysed by glycine cleavage system P protein (glycine dehydrogenase): gcvP; dihydrolipoyl dehydrogenase: RLO149_c007920, lpd1, lpd2; glycine cleavage system T protein (aminomethyltransferase): RLO149_c005880, RLO149_c005760, gcvT; glycine cleavage system H protein: gcvH (RLO149_c035580).

## Further reactions
* 2-Oxoglutarate + Thiamin diphosphate => 3-Carboxy-1-hydroxypropyl-ThPP. 2-Oxoglutarate + Thiamin diphosphate <=> 3-Carboxy-1-hydroxypropyl-ThPP + CO2 (R00621, EC 1.2.4.2). Catalysed by 2-oxoglutarate dehydrogenase E1 component: sucA (RLO149_c030990).
* 3-Carboxy-1-hydroxypropyl-ThPP + Enzyme N6-(lipoyl)lysine <=> [Dihydrolipoyllysine-residue succinyltransferase] S-succinyldihydrolipoyllysine + Thiamin diphosphate (R03316, EC 1.2.4.2). Catalysed by 2-oxoglutarate dehydrogenase E1 component: sucA.
* Links Thiamin diphosphate + 3-Methyl-2-oxobutanoic acid and 2-Methyl-1-hydroxypropyl-ThPP. 3-Methyl-2-oxobutanoic acid + Thiamin diphosphate <=> 2-Methyl-1-hydroxypropyl-ThPP + CO2 (R07599, EC 1.2.4.4). Catalysed by 2-oxoisovalerate dehydrogenase E1 component: RLO149_c015130.
* Links 2-Methyl-1-hydroxypropyl-ThPP + Enzyme N6-(lipoyl)lysine and Thiamin diphosphate + [Dihydrolipoyllysine-residue (2-methylpropanoyl)transferase] S-(2-methylpropanoyl)dihydrolipoyllysine. 2-Methyl-1-hydroxypropyl-ThPP + Enzyme N6-(lipoyl)lysine <=> [Dihydrolipoyllysine-residue (2-methylpropanoyl)transferase] S-(2-methylpropanoyl)dihydrolipoyllysine + Thiamin diphosphate (R07600, EC 1.2.4.4). Catalysed by 2-oxoisovalerate dehydrogenase E1 component: RLO149_c015130.
* Links Thiamin diphosphate + 4-Methyl-2-oxopentanoate and 3-Methyl-1-hydroxybutyl-ThPP. 4-Methyl-2-oxopentanoate + Thiamin diphosphate <=> 3-Methyl-1-hydroxybutyl-ThPP + CO2 (R07601, EC 1.2.4.4). Catalysed by 2-oxoisovalerate dehydrogenase E1 component: RLO149_c015130.
* Links 3-Methyl-1-hydroxybutyl-ThPP + Enzyme N6-(lipoyl)lysine and Thiamin diphosphate + [Dihydrolipoyllysine-residue (2-methylpropanoyl)transferase] S-(3-methylbutanoyl)dihydrolipoyllysine. 3-Methyl-1-hydroxybutyl-ThPP + Enzyme N6-(lipoyl)lysine <=> [Dihydrolipoyllysine-residue (2-methylpropanoyl)transferase] S-(3-methylbutanoyl)dihydrolipoyllysine + Thiamin diphosphate (R07602, EC 1.2.4.4). Catalysed by 2-oxoisovalerate dehydrogenase E1 component: RLO149_c015130.
* Links Thiamin diphosphate + (S)-3-Methyl-2-oxopentanoic acid and 2-Methyl-1-hydroxybutyl-ThPP. (S)-3-Methyl-2-oxopentanoic acid + Thiamin diphosphate <=> 2-Methyl-1-hydroxybutyl-ThPP + CO2 (R07603, EC 1.2.4.4). Catalysed by 2-oxoisovalerate dehydrogenase E1 component: RLO149_c015130.
* Links 2-Methyl-1-hydroxybutyl-ThPP + Enzyme N6-(lipoyl)lysine and Thiamin diphosphate + [Dihydrolipoyllysine-residue (2-methylpropanoyl)transferase] S-(2-methylbutanoyl)dihydrolipoyllysine. 2-Methyl-1-hydroxybutyl-ThPP + Enzyme N6-(lipoyl)lysine <=> [Dihydrolipoyllysine-residue (2-methylpropanoyl)transferase] S-(2-methylbutanoyl)dihydrolipoyllysine + Thiamin diphosphate (R07604, EC 1.2.4.4). Catalysed by 2-oxoisovalerate dehydrogenase E1 component: RLO149_c015130.
* [Dihydrolipoyllysine-residue succinyltransferase] S-glutaryldihydrolipoyllysine => Enzyme N6-(dihydrolipoyl)lysine + Glutaryl-CoA. Glutaryl-CoA + Enzyme N6-(dihydrolipoyl)lysine <=> CoA + [Dihydrolipoyllysine-residue succinyltransferase] S-glutaryldihydrolipoyllysine (R02571, EC 2.3.1.61). Catalysed by 2-oxoglutarate dehydrogenase E2 component (dihydrolipoamide succinyltransferase): sucB (RLO149_c031000).
* [Dihydrolipoyllysine-residue succinyltransferase] S-succinyldihydrolipoyllysine => Succinyl-CoA + Enzyme N6-(dihydrolipoyl)lysine. Succinyl-CoA + Enzyme N6-(dihydrolipoyl)lysine <=> CoA + [Dihydrolipoyllysine-residue succinyltransferase] S-succinyldihydrolipoyllysine (R02570, EC 2.3.1.61). Catalysed by 2-oxoglutarate dehydrogenase E2 component (dihydrolipoamide succinyltransferase): sucB.

## Modules complete in this genome
* Glycine cleavage system (M00621)
* Pyruvate oxidation, pyruvate => acetyl-CoA (M00307)
* Lipoic acid biosynthesis, plants and bacteria, octanoyl-ACP => dihydrolipoyl-E2/H (M00881)
